One subsystem of Gut microbiome atlas model msp_1886, a genome-scale metabolic model of Atopobiaceae sp1 (metagenomic species pangenome msp_1886): 4 reactions.
The model file names no subsystems; reactions are grouped by the subsystem or pathway that their identifiers have in BiGG, VMH, KEGG or MetaCyc, so a group may be only a fragment of its pathway.

reaction | equation | compartment | EC | gene rule | PMID
ATP:D-fructose-1-phosphate 6-phosphotransferase | ATP + D-fructose-1-phosphate → ADP + D-fructose-1,6-bisphosphate | cytosol | 2.7.1.56 | - | -
D-Fructose 1-phosphate D-glyceraldehyde-3-phosphate-lyase | D-fructose-1-phosphate → Glycerone-phosphate + D-Glyceraldehyde | cytosol | 4.1.2.13 | - | -
Protein-N(pai)-phosphohistidine:sugar N(pai)-phosphotransferase | H+ + D-Mannose + Protein N-pros-phosphohistidine → D-mannose-6-phosphate + Protein histidine | cytosol | 2.7.1.69 | - | -
D-Mannose 6-phosphate 1,6-phosphomutase | D-mannose-6-phosphate ⇌ D-Mannose1-phosphate | cytosol | 5.4.2.8 | - | -

Subsystem: Fructose and mannose metabolism